L-threonine degradation via propanoate pathway in Desulfofundulus salinus

Class: Amino-acid degradation. Proteins placed by automatic annotation (unreviewed entries).

Sub-pathway: propanoate from L-threonine
Step 1 of 4: threonine ammonia-lyase (EC 4.3.1.19). Genes: D7024_13835 (A0A494WWI9)
  L-threonine = 2-oxobutanoate + NH4(+) [RHEA:22108]
